# Pyrimidine metabolism - Oceanicola sp. D3
KEGG pathway ocd00240
Organism: Oceanicola sp. D3 (Prokaryotes > Bacteria > Alphaproteobacteria > Oceanicola)
The steps and any description are KEGG's general ones. This genome's genes are matched to them by orthology.
Only part of this genome's gene assignments is listed here.
Class: Metabolism > Nucleotide metabolism

Pyrimidine degradation, uracil => beta-alanine, thymine => 3-aminoisobutanoate (module M00046, complete in this genome)
1. Uracil <=> 5,6-Dihydrouracil. 5,6-Dihydrouracil + NAD+ <=> Uracil + NADH + H+ (R00977, EC 1.3.1.1). Catalysed by dihydropyrimidine dehydrogenase (NAD+) subunit PreT: FHY55_07665; dihydropyrimidine dehydrogenase (NAD+) subunit PreA: preA (FHY55_07670).
2. 5,6-Dihydrouracil <=> 3-Ureidopropionate. 5,6-Dihydrouracil + H2O <=> 3-Ureidopropionate (R02269, EC 3.5.2.2). Catalysed by dihydropyrimidinase: hydA (FHY55_07700).
3. 3-Ureidopropionate => beta-Alanine. 3-Ureidopropionate + H2O <=> beta-Alanine + CO2 + Ammonia (R00905, EC 3.5.1.6). Catalysed by beta-ureidopropionase / N-carbamoyl-L-amino-acid hydrolase: FHY55_07685.
4. New starting compound: Thymine <=> (R)-5,6-Dihydrothymine. (R)-5,6-Dihydrothymine + NAD+ <=> Thymine + NADH + H+ (R11026, EC 1.3.1.1). Catalysed by dihydropyrimidine dehydrogenase (NAD+) subunit PreT: FHY55_07665; dihydropyrimidine dehydrogenase (NAD+) subunit PreA: preA.
5. (R)-5,6-Dihydrothymine <=> (R)-3-Ureidoisobutyrate. (R)-5,6-Dihydrothymine + H2O <=> (R)-3-Ureidoisobutyrate (R03055, EC 3.5.2.2). Catalysed by dihydropyrimidinase: hydA.
6. (R)-3-Ureidoisobutyrate => (R)-3-Amino-2-methylpropanoate. (R)-3-Ureidoisobutyrate + H2O <=> (R)-3-Amino-2-methylpropanoate + CO2 + Ammonia (R04666, EC 3.5.1.6). Catalysed by beta-ureidopropionase / N-carbamoyl-L-amino-acid hydrolase: FHY55_07685.

Pyrimidine deoxyribonucleotide biosynthesis, UDP => dTTP (module M00938, complete in this genome)
1. UDP => dUDP. dUDP + Thioredoxin disulfide + H2O <=> Thioredoxin + UDP (R02018, EC 1.17.4.1). Catalysed by ribonucleoside-diphosphate reductase alpha chain: FHY55_08810, FHY55_16255, nrdE (FHY55_16675); ribonucleoside-diphosphate reductase beta chain: nrdF (FHY55_16680).
2. dUDP <=> dUTP. ATP + dUDP <=> ADP + dUTP (R02331, EC 2.7.4.6). Catalysed by nucleoside-diphosphate kinase: FHY55_13160.
3. dUTP => dUMP. dUTP + H2O <=> dUMP + Diphosphate (R02100, EC 3.6.1.23). Catalysed by dUTP diphosphatase: FHY55_02960.
4. dUMP => dTMP. dUMP + 5,10-Methylenetetrahydrofolate <=> Dihydrofolate + dTMP (R02101, EC 2.1.1.45). Catalysed by thymidylate synthase: FHY55_07225.
5. dTMP => dTDP. ATP + dTMP <=> ADP + dTDP (R02094, EC 2.7.4.9). Catalysed by dTMP kinase: FHY55_14035.
6. dTDP <=> dTTP. ATP + dTDP <=> ADP + dTTP (R02093, EC 2.7.4.6). Catalysed by nucleoside-diphosphate kinase: FHY55_13160.

Pyrimidine ribonucleotide biosynthesis, UMP => UDP/UTP,CDP/CTP (module M00052, complete in this genome)
1. UMP <=> UDP. ATP + UMP <=> ADP + UDP (R00158, EC 2.7.4.22). Catalysed by uridylate kinase: FHY55_10565.
2. UDP <=> UTP. ATP + UDP <=> ADP + UTP (R00156, EC 2.7.4.6). Catalysed by nucleoside-diphosphate kinase: FHY55_13160.
3. UTP => CTP. ATP + UTP + Ammonia <=> ADP + Orthophosphate + CTP (R00571, EC 6.3.4.2). Catalysed by CTP synthase: FHY55_15580. Alternatively: ATP + UTP + L-Glutamine + H2O <=> ADP + Orthophosphate + CTP + L-Glutamate (R00573, EC 6.3.4.2). Catalysed by CTP synthase: FHY55_15580.
4. CTP <=> CDP. ATP + CDP <=> ADP + CTP (R00570, EC 2.7.4.6). Catalysed by nucleoside-diphosphate kinase: FHY55_13160.

Deoxyribonucleotide biosynthesis, ADP/GDP/CDP/UDP => dATP/dGTP/dCTP/dUTP (module M00053, complete in this genome)
1. ADP => dADP. dADP + Thioredoxin disulfide + H2O <=> Thioredoxin + ADP (R02017, EC 1.17.4.1). Catalysed by ribonucleoside-diphosphate reductase alpha chain: FHY55_08810, FHY55_16255, nrdE; ribonucleoside-diphosphate reductase beta chain: nrdF.
2. dADP => dATP. ATP + dADP <=> ADP + dATP (R01137, EC 2.7.4.6). Catalysed by nucleoside-diphosphate kinase: FHY55_13160.
3. New starting compound: GDP => dGDP. dGDP + Thioredoxin disulfide + H2O <=> GDP + Thioredoxin (R02019, EC 1.17.4.1). Catalysed by ribonucleoside-diphosphate reductase alpha chain: FHY55_08810, FHY55_16255, nrdE; ribonucleoside-diphosphate reductase beta chain: nrdF.
4. dGDP => dGTP. ATP + dGDP <=> ADP + dGTP (R01857, EC 2.7.4.6). Catalysed by nucleoside-diphosphate kinase: FHY55_13160.
5. New starting compound: CDP => dCDP. dCDP + Thioredoxin disulfide + H2O <=> Thioredoxin + CDP (R02024, EC 1.17.4.1). Catalysed by ribonucleoside-diphosphate reductase alpha chain: FHY55_08810, FHY55_16255, nrdE; ribonucleoside-diphosphate reductase beta chain: nrdF.
6. dCDP <=> dCTP. ATP + dCDP <=> ADP + dCTP (R02326, EC 2.7.4.6). Catalysed by nucleoside-diphosphate kinase: FHY55_13160.
7. New starting compound: UDP => dUDP. Reaction R02018 (FHY55_08810, FHY55_16255, nrdE, nrdF), as in step 1 of module M00938.
8. dUDP <=> dUTP. Reaction R02331 (FHY55_13160), as in step 2 of module M00938.

De novo pyrimidine biosynthesis, glutamine (+ PRPP) => UMP (module M00051, partly present)
1. L-Glutamine => Carbamoyl phosphate. 2 ATP + L-Glutamine + HCO3- + H2O <=> 2 ADP + Orthophosphate + L-Glutamate + Carbamoyl phosphate (R00575, EC 6.3.5.5). Catalysed by carbamoyl-phosphate synthase large subunit: carB (FHY55_17240); carbamoyl-phosphate synthase small subunit: carA (FHY55_14625).
2. Carbamoyl phosphate => N-Carbamoyl-L-aspartate. Carbamoyl phosphate + L-Aspartate <=> Orthophosphate + N-Carbamoyl-L-aspartate (R01397, EC 2.1.3.2). Catalysed by aspartate carbamoyltransferase catalytic subunit: FHY55_00610.
3. N-Carbamoyl-L-aspartate <=> (S)-Dihydroorotate. (S)-Dihydroorotate + H2O <=> N-Carbamoyl-L-aspartate (R01993, EC 3.5.2.3). Catalysed by dihydroorotase: FHY55_00585, pyrC (FHY55_13470).
4. (S)-Dihydroorotate <=> Orotate. (S)-Dihydroorotate + Quinone <=> Orotate + Hydroquinone (R01868, EC 1.3.5.2). Catalysed by dihydroorotate dehydrogenase: FHY55_03770.
5. Orotate + 5-Phospho-alpha-D-ribose 1-diphosphate <=> Orotidine 5'-phosphate. Orotidine 5'-phosphate + Diphosphate <=> Orotate + 5-Phospho-alpha-D-ribose 1-diphosphate (R01870, EC 2.4.2.10). Catalysed by orotate phosphoribosyltransferase: FHY55_13475.
6. Orotidine 5'-phosphate => UMP. Orotidine 5'-phosphate <=> UMP + CO2 (R00965, EC 4.1.1.23). Catalysed by orotidine-5'-phosphate decarboxylase: pyrF (FHY55_20255).

Further reactions
Uracil => UMP. UMP + Diphosphate <=> Uracil + 5-Phospho-alpha-D-ribose 1-diphosphate (R00966, EC 2.4.2.9). Catalysed by uracil phosphoribosyltransferase: FHY55_05100.
UMP => Uridine. UMP + H2O <=> Uridine + Orthophosphate (R00963, EC 3.1.3.5). Catalysed by 5'/3'-nucleotidase: surE (FHY55_09370); 5'-nucleotidase / UDP-sugar diphosphatase: FHY55_03785.
Uracil <=> Pseudouridine 5'-phosphate. Uracil + D-Ribose 5-phosphate <=> Pseudouridine 5'-phosphate + H2O (R01055, EC 4.2.1.70). Catalysed by pseudouridylate synthase: FHY55_11540.
dUMP => dUDP. ATP + dUMP <=> ADP + dUDP (R02098, EC 2.7.4.9). Catalysed by dTMP kinase: FHY55_14035.
dUMP => Deoxyuridine. dUMP + H2O <=> Deoxyuridine + Orthophosphate (R02102, EC 3.1.3.5, 3.1.3.89). Catalysed by 5'/3'-nucleotidase: surE; 5'-nucleotidase: FHY55_01660; 5'-nucleotidase / UDP-sugar diphosphatase: FHY55_03785.
Deoxyuridine => dUMP. ATP + Deoxyuridine <=> ADP + dUMP (R02099, EC 2.7.1.21). Catalysed by thymidine kinase: FHY55_17250.
Deoxyuridine <=> Uracil. Deoxyuridine + Orthophosphate <=> Uracil + 2-Deoxy-D-ribose 1-phosphate (R02484, EC 2.4.2.4). Catalysed by thymidine phosphorylase: FHY55_05085.
dTMP => Thymidine. dTMP + H2O <=> Thymidine + Orthophosphate (R01569, EC 3.1.3.5, 3.1.3.89). Catalysed by 5'/3'-nucleotidase: surE; 5'-nucleotidase: FHY55_01660; 5'-nucleotidase / UDP-sugar diphosphatase: FHY55_03785.
Thymidine => dTMP. ATP + Thymidine <=> ADP + dTMP (R01567, EC 2.7.1.21). Catalysed by thymidine kinase: FHY55_17250.
Thymidine <=> Thymine + 2-Deoxy-D-ribose 1-phosphate. Thymidine + Orthophosphate <=> Thymine + 2-Deoxy-D-ribose 1-phosphate (R01570, EC 2.4.2.4). Catalysed by thymidine phosphorylase: FHY55_05085.
dTTP => dTMP. dTTP + H2O <=> dTMP + Diphosphate (R11323, EC 3.6.1.9). Catalysed by nucleoside triphosphate diphosphatase: mazG (FHY55_08965).
UTP => UMP. UTP + H2O <=> UMP + Diphosphate (R00662, EC 3.6.1.9). Catalysed by nucleoside triphosphate diphosphatase: mazG.
CTP => CMP. CTP + H2O <=> CMP + Diphosphate (R00515, EC 3.6.1.9). Catalysed by nucleoside triphosphate diphosphatase: mazG.
CMP => Cytidine. CMP + H2O <=> Cytidine + Orthophosphate (R00511, EC 3.1.3.5). Catalysed by 5'/3'-nucleotidase: surE; 5'-nucleotidase / UDP-sugar diphosphatase: FHY55_03785.
CMP <=> CDP. ATP + CMP <=> ADP + CDP (R00512, EC 2.7.4.25). Catalysed by CMP/dCMP kinase: FHY55_04415.
dCMP => Deoxycytidine. dCMP + H2O <=> Deoxycytidine + Orthophosphate (R01664, EC 3.1.3.5, 3.1.3.89). Catalysed by 5'/3'-nucleotidase: surE; 5'-nucleotidase: FHY55_01660; 5'-nucleotidase / UDP-sugar diphosphatase: FHY55_03785.
dCMP <=> dCDP. ATP + dCMP <=> ADP + dCDP (R01665, EC 2.7.4.25). Catalysed by CMP/dCMP kinase: FHY55_04415.
2'-Deoxy-5-hydroxymethylcytidine-5'-diphosphate => 2'-Deoxy-5-hydroxymethylcytidine-5'-triphosphate. 2'-Deoxy-5-hydroxymethylcytidine-5'-diphosphate + ATP <=> 2'-Deoxy-5-hydroxymethylcytidine-5'-triphosphate + ADP (R00139, EC 2.7.4.6). Catalysed by nucleoside-diphosphate kinase: FHY55_13160.
Deoxycytidine => Deoxyuridine. Deoxycytidine + H2O <=> Deoxyuridine + Ammonia (R02485, EC 3.5.4.5). Catalysed by cytidine deaminase: FHY55_05080.
dCTP => dUTP. dCTP + H2O <=> dUTP + Ammonia (R02325, EC 3.5.4.13). Catalysed by dCTP deaminase: FHY55_10015.
Cytidine => Uridine. Cytidine + H2O <=> Uridine + Ammonia (R01878, EC 3.5.4.5). Catalysed by cytidine deaminase: FHY55_05080.
2',3'-Cyclic UMP => 3'-UMP. 2',3'-Cyclic UMP + H2O <=> 3'-UMP (R03538, EC 3.1.4.16). Catalysed by 2',3'-cyclic-nucleotide 2'-phosphodiesterase / 3'-nucleotidase: FHY55_02925, FHY55_11085; 2',3'-cyclic-nucleotide 2'-phosphodiesterase: FHY55_15185.
3'-UMP => Uridine. 3'-UMP + H2O <=> Uridine + Orthophosphate (R01877, EC 3.1.3.6). Catalysed by 2',3'-cyclic-nucleotide 2'-phosphodiesterase / 3'-nucleotidase: FHY55_02925, FHY55_11085; 5'/3'-nucleotidase: surE.
2',3'-Cyclic CMP => 3'-CMP. 2',3'-Cyclic CMP + H2O <=> 3'-CMP (R03929, EC 3.1.4.16). Catalysed by 2',3'-cyclic-nucleotide 2'-phosphodiesterase / 3'-nucleotidase: FHY55_02925, FHY55_11085; 2',3'-cyclic-nucleotide 2'-phosphodiesterase: FHY55_15185.
3'-CMP => Cytidine. 3'-CMP + H2O <=> Cytidine + Orthophosphate (R02370, EC 3.1.3.6). Catalysed by 2',3'-cyclic-nucleotide 2'-phosphodiesterase / 3'-nucleotidase: FHY55_02925, FHY55_11085; 5'/3'-nucleotidase: surE.

Modules complete in this genome
Pyrimidine degradation, uracil => beta-alanine, thymine => 3-aminoisobutanoate (M00046)
Pyrimidine ribonucleotide biosynthesis, UMP => UDP/UTP,CDP/CTP (M00052)
Deoxyribonucleotide biosynthesis, ADP/GDP/CDP/UDP => dATP/dGTP/dCTP/dUTP (M00053)
Pyrimidine deoxyribonucleotide biosynthesis, UDP => dTTP (M00938)
